Organism: Pleurotus ostreatus. Proteins placed by automatic annotation (unreviewed entries).

Sub-pathway: dimethylallyl diphosphate from isopentenyl diphosphate
Step 1 of 1: isopentenyl-diphosphate Delta-isomerase (EC 5.3.3.2). Genes: IDI1 (PC9H_003634, A0A8H7A2W2)
  isopentenyl diphosphate = dimethylallyl diphosphate [RHEA:23284]

Pathway: dimethylallyl diphosphate biosynthesis (isoprenoid biosynthesis) in Pleurotus ostreatus.
